# Photosynthesis > CAM/C4 photosynthesis > phosphoenolpyruvate (PEP) carboxylase activity > PEP carboxylase regulatory kinase (PPCK)

Organism: Tarenaya hassleriana
Source: MapMan bin assignment (PLAZA 5.0)

Genes assigned to this bin (4):
THA.LOC104823764, THA.LOC104799247, THA.LOC104821293, THA.LOC104823765

Identifier: 1.4.1.2
Parent bin: Photosynthesis > CAM/C4 photosynthesis > phosphoenolpyruvate (PEP) carboxylase activity
